Organism: Mus musculus (translated from human by orthology)

Regulation collected from pathway and interaction resources:
- Signalling regulators without a cited paper, each activates [this gene product]: Clk1 [Wang]

Target: Zfp78
Identifier: A0A140LHZ4